One subsystem of Lelliottia_amnigena_S28_bc28_testmultiplegenomes (TheMEMOLab/SalmonMicrobialGenomeAtlas_SMGA), a genome-scale metabolic model of Lelliottia amnigena: 155 reactions and 108 genes.

- ATP + Water => ADP + proton + hydrogenphosphate in the cytosol. Demand for ATP, Cytosolic, no gene assigned.
- => DNA replication in the cytosol. DNA replication, encoded by Lelliottia_amnigena_S28_bc28__testmultiplegenomes.RAST.CDS.1453 or (Lelliottia_amnigena_S28_bc28__testmultiplegenomes.RAST.CDS.2292 and Lelliottia_amnigena_S28_bc28__testmultiplegenomes.RAST.CDS.2294 and (Lelliottia_amnigena_S28_bc28__testmultiplegenomes.RAST.CDS.1278 or Lelliottia_amnigena_S28_bc28__testmultiplegenomes.RAST.CDS.1279) and Lelliottia_amnigena_S28_bc28__testmultiplegenomes.RAST.CDS.1996 and Lelliottia_amnigena_S28_bc28__testmultiplegenomes.RAST.CDS.2435 and Lelliottia_amnigena_S28_bc28__testmultiplegenomes.RAST.CDS.617 and Lelliottia_amnigena_S28_bc28__testmultiplegenomes.RAST.CDS.1072 and Lelliottia_amnigena_S28_bc28__testmultiplegenomes.RAST.CDS.4519 and (Lelliottia_amnigena_S28_bc28__testmultiplegenomes.RAST.CDS.1479 or Lelliottia_amnigena_S28_bc28__testmultiplegenomes.RAST.CDS.1480) and Lelliottia_amnigena_S28_bc28__testmultiplegenomes.RAST.CDS.3817 and Lelliottia_amnigena_S28_bc28__testmultiplegenomes.RAST.CDS.2295) or (Lelliottia_amnigena_S28_bc28__testmultiplegenomes.RAST.CDS.4292 or Lelliottia_amnigena_S28_bc28__testmultiplegenomes.RAST.CDS.4082) or (Lelliottia_amnigena_S28_bc28__testmultiplegenomes.RAST.CDS.1611 or Lelliottia_amnigena_S28_bc28__testmultiplegenomes.RAST.CDS.1610) or Lelliottia_amnigena_S28_bc28__testmultiplegenomes.RAST.CDS.1689 or Lelliottia_amnigena_S28_bc28__testmultiplegenomes.RAST.CDS.2871 or Lelliottia_amnigena_S28_bc28__testmultiplegenomes.RAST.CDS.3027.
- => Protein biosynthesis in the cytosol. Protein biosynthesis, encoded by (Lelliottia_amnigena_S28_bc28__testmultiplegenomes.RAST.CDS.2174 and Lelliottia_amnigena_S28_bc28__testmultiplegenomes.RAST.CDS.2789 and Lelliottia_amnigena_S28_bc28__testmultiplegenomes.RAST.CDS.4270 and (Lelliottia_amnigena_S28_bc28__testmultiplegenomes.RAST.CDS.2778 or Lelliottia_amnigena_S28_bc28__testmultiplegenomes.RAST.CDS.1294) and Lelliottia_amnigena_S28_bc28__testmultiplegenomes.RAST.CDS.3695 and (Lelliottia_amnigena_S28_bc28__testmultiplegenomes.RAST.CDS.2436 or Lelliottia_amnigena_S28_bc28__testmultiplegenomes.RAST.CDS.1295) and Lelliottia_amnigena_S28_bc28__testmultiplegenomes.RAST.CDS.3531 and Lelliottia_amnigena_S28_bc28__testmultiplegenomes.RAST.CDS.2750 and Lelliottia_amnigena_S28_bc28__testmultiplegenomes.RAST.CDS.627 and Lelliottia_amnigena_S28_bc28__testmultiplegenomes.RAST.CDS.3907 and (Lelliottia_amnigena_S28_bc28__testmultiplegenomes.RAST.CDS.830 or Lelliottia_amnigena_S28_bc28__testmultiplegenomes.RAST.CDS.829) and Lelliottia_amnigena_S28_bc28__testmultiplegenomes.RAST.CDS.1636 and Lelliottia_amnigena_S28_bc28__testmultiplegenomes.RAST.CDS.2772 and Lelliottia_amnigena_S28_bc28__testmultiplegenomes.RAST.CDS.1868 and Lelliottia_amnigena_S28_bc28__testmultiplegenomes.RAST.CDS.2767 and Lelliottia_amnigena_S28_bc28__testmultiplegenomes.RAST.CDS.2781 and Lelliottia_amnigena_S28_bc28__testmultiplegenomes.RAST.CDS.2766 and Lelliottia_amnigena_S28_bc28__testmultiplegenomes.RAST.CDS.2763 and Lelliottia_amnigena_S28_bc28__testmultiplegenomes.RAST.CDS.1870 and Lelliottia_amnigena_S28_bc28__testmultiplegenomes.RAST.CDS.2783 and Lelliottia_amnigena_S28_bc28__testmultiplegenomes.RAST.CDS.2852 and Lelliottia_amnigena_S28_bc28__testmultiplegenomes.RAST.CDS.2764 and Lelliottia_amnigena_S28_bc28__testmultiplegenomes.RAST.CDS.1638 and Lelliottia_amnigena_S28_bc28__testmultiplegenomes.RAST.CDS.2769 and Lelliottia_amnigena_S28_bc28__testmultiplegenomes.RAST.CDS.2921 and Lelliottia_amnigena_S28_bc28__testmultiplegenomes.RAST.CDS.2770 and Lelliottia_amnigena_S28_bc28__testmultiplegenomes.RAST.CDS.2761 and Lelliottia_amnigena_S28_bc28__testmultiplegenomes.RAST.CDS.2756 and Lelliottia_amnigena_S28_bc28__testmultiplegenomes.RAST.CDS.478 and Lelliottia_amnigena_S28_bc28__testmultiplegenomes.RAST.CDS.481 and Lelliottia_amnigena_S28_bc28__testmultiplegenomes.RAST.CDS.2296 and Lelliottia_amnigena_S28_bc28__testmultiplegenomes.RAST.CDS.480 and Lelliottia_amnigena_S28_bc28__testmultiplegenomes.RAST.CDS.2757 and Lelliottia_amnigena_S28_bc28__testmultiplegenomes.RAST.CDS.2175 and Lelliottia_amnigena_S28_bc28__testmultiplegenomes.RAST.CDS.2762 and Lelliottia_amnigena_S28_bc28__testmultiplegenomes.RAST.CDS.1495 and Lelliottia_amnigena_S28_bc28__testmultiplegenomes.RAST.CDS.483 and Lelliottia_amnigena_S28_bc28__testmultiplegenomes.RAST.CDS.2775 and Lelliottia_amnigena_S28_bc28__testmultiplegenomes.RAST.CDS.3534 and (Lelliottia_amnigena_S28_bc28__testmultiplegenomes.RAST.CDS.3616 or Lelliottia_amnigena_S28_bc28__testmultiplegenomes.RAST.CDS.3615) and Lelliottia_amnigena_S28_bc28__testmultiplegenomes.RAST.CDS.3389 and Lelliottia_amnigena_S28_bc28__testmultiplegenomes.RAST.CDS.2768 and Lelliottia_amnigena_S28_bc28__testmultiplegenomes.RAST.CDS.2749 and Lelliottia_amnigena_S28_bc28__testmultiplegenomes.RAST.CDS.3233 and Lelliottia_amnigena_S28_bc28__testmultiplegenomes.RAST.CDS.2780 and Lelliottia_amnigena_S28_bc28__testmultiplegenomes.RAST.CDS.2870 and Lelliottia_amnigena_S28_bc28__testmultiplegenomes.RAST.CDS.2779 and Lelliottia_amnigena_S28_bc28__testmultiplegenomes.RAST.CDS.2111 and Lelliottia_amnigena_S28_bc28__testmultiplegenomes.RAST.CDS.2110 and Lelliottia_amnigena_S28_bc28__testmultiplegenomes.RAST.CDS.2765 and Lelliottia_amnigena_S28_bc28__testmultiplegenomes.RAST.CDS.1070 and Lelliottia_amnigena_S28_bc28__testmultiplegenomes.RAST.CDS.2776 and Lelliottia_amnigena_S28_bc28__testmultiplegenomes.RAST.CDS.2071 and Lelliottia_amnigena_S28_bc28__testmultiplegenomes.RAST.CDS.2771 and Lelliottia_amnigena_S28_bc28__testmultiplegenomes.RAST.CDS.1246 and Lelliottia_amnigena_S28_bc28__testmultiplegenomes.RAST.CDS.2853 and Lelliottia_amnigena_S28_bc28__testmultiplegenomes.RAST.CDS.3028 and Lelliottia_amnigena_S28_bc28__testmultiplegenomes.RAST.CDS.2774 and Lelliottia_amnigena_S28_bc28__testmultiplegenomes.RAST.CDS.2901 and Lelliottia_amnigena_S28_bc28__testmultiplegenomes.RAST.CDS.2070 and Lelliottia_amnigena_S28_bc28__testmultiplegenomes.RAST.CDS.4262 and (Lelliottia_amnigena_S28_bc28__testmultiplegenomes.RAST.CDS.788 or Lelliottia_amnigena_S28_bc28__testmultiplegenomes.RAST.CDS.789) and (Lelliottia_amnigena_S28_bc28__testmultiplegenomes.RAST.CDS.1736 or Lelliottia_amnigena_S28_bc28__testmultiplegenomes.RAST.CDS.2710) and Lelliottia_amnigena_S28_bc28__testmultiplegenomes.RAST.CDS.2759 and Lelliottia_amnigena_S28_bc28__testmultiplegenomes.RAST.CDS.2773 and Lelliottia_amnigena_S28_bc28__testmultiplegenomes.RAST.CDS.362 and Lelliottia_amnigena_S28_bc28__testmultiplegenomes.RAST.CDS.2758 and Lelliottia_amnigena_S28_bc28__testmultiplegenomes.RAST.CDS.479 and Lelliottia_amnigena_S28_bc28__testmultiplegenomes.RAST.CDS.2760 and Lelliottia_amnigena_S28_bc28__testmultiplegenomes.RAST.CDS.1867) or Lelliottia_amnigena_S28_bc28__testmultiplegenomes.RAST.CDS.1475 or Lelliottia_amnigena_S28_bc28__testmultiplegenomes.RAST.CDS.3838 or Lelliottia_amnigena_S28_bc28__testmultiplegenomes.RAST.CDS.2072.
- => RNA transcription in the cytosol. RNA transcription, encoded by (Lelliottia_amnigena_S28_bc28__testmultiplegenomes.RAST.CDS.2068 or Lelliottia_amnigena_S28_bc28__testmultiplegenomes.RAST.CDS.2067) and Lelliottia_amnigena_S28_bc28__testmultiplegenomes.RAST.CDS.3568 and Lelliottia_amnigena_S28_bc28__testmultiplegenomes.RAST.CDS.2782 and Lelliottia_amnigena_S28_bc28__testmultiplegenomes.RAST.CDS.3733 and Lelliottia_amnigena_S28_bc28__testmultiplegenomes.RAST.CDS.3026 and Lelliottia_amnigena_S28_bc28__testmultiplegenomes.RAST.CDS.2297 and Lelliottia_amnigena_S28_bc28__testmultiplegenomes.RAST.CDS.2917 and (Lelliottia_amnigena_S28_bc28__testmultiplegenomes.RAST.CDS.2068 or Lelliottia_amnigena_S28_bc28__testmultiplegenomes.RAST.CDS.2067).
Boundary reactions, cytosol, leaves the system: 5-deoxyribose; 5-Methylthio-D-ribose; Hydroquinone; KDO(2)-lipid IV(A) with laurate.
Boundary reactions, cytosol, both ways: 4,5-dihydroxy-2,3-pentanedione; Produced biomass.
Boundary reactions, extracellular space, both ways: 2-Dehydro-3-deoxy-D-gluconate; Acetate; Acetaldehyde; N-acetyl-D-glucosamine; Adenine; Adenosine; Adenosylcobalamin; D-alanine; L-alanine; D-Alanyl-D-alanine; L-arabinose; Arbutin; L-arginine; L-asparagine; L-aspartate; Biotin; butanesulfonate; benzoate; Benzamide; calcium(2+); Cob(I)alamin; Cadmium; cellobiose; L-cysteinylglycine; Citrate; Chloride; Carbon dioxide; Co2+; Cu2+; Cytidine; 2-deoxyadenosine; Deoxycytidine; Deoxyguanosine; Deoxyinosine; Deoxyuridine; ethanesulfonate; Ethanol; Fe2+; Fe3+; Ferrichrome; Formate; D-Fructose; L-Fucose 1-phosphate; Fumarate; D-Glucose 6-phosphate; D-Galactose; D-Galactonate; galactitol; D-Galacturonate; D-Glucosamine; glycolaldehyde; D-glucose; D-gluconate; D-glucarate(2-); D-glucuronate; L-glutamine; L-glutamate; Glycine; glycine betaine; Glycerol; Glycerol 3-phosphate; Gly-Cys; Guanosine; Reduced glutathione; proton; Water; Hexadecanoate (n-C16:0); hexanesulfonate; Hg2+; L-histidine; Hypoxanthine; L-isoleucine; Inosine; Isethionic acid; potassium; D-lactate; L-lactate; Lactose; L-leucine; L-lysine; D-Malate; L-malate; Maltose; Maltohexaose; maltotriose; D-Mannose; D-Mannose 6-phosphate; mannotriose (beta-1,4); D-Methionine; L-methionine; L-methionine-R-sulfoxide; L-Methionine Sulfoxide; magnesium; Mn2+; D-Mannitol; methanesulfonate; Sodium; Ammonium; nickel; NMN; Nitrite; Nitrate; O2; octadecanoate (n-C18:0); Ornithine; Lead; L-phenylalanine; Protoheme; hydrogenphosphate; (R)-Pantothenate; Diphosphate; Phenylpropanoate; Phosphonate; L-proline; Putrescine; Pyruvate; D-ribose; L-Rhamnose; Salicin; D-glucitol; D-serine; L-serine; Siroheme; Shikimate; sulfate; Spermidine; Stachyose; Succinate; Sucrose; sulfoacetate; Thiamin; L-threonine; Thymine; Thymidine; Trehalose; L-tryptophan; thiosulfate(2-); tetradecanoate (n-C14:0); L-tyrosine; uracil; Uridine; L-valine; Xanthine; aldehydo-D-xylose; Zinc.

Subsystem: Exchange/demand reaction